Propanoyl-CoA degradation in Prunella himalayana

Class: Metabolic intermediate metabolism. Proteins placed by automatic annotation (unreviewed entries).

Sub-pathway: succinyl-CoA from propanoyl-CoA
Step 1 of 3: propionyl-CoA carboxylase (EC 6.4.1.3). Genes: Pcca (PRUHIM_R05139, A0A7K5QPP9)
  propanoyl-CoA + hydrogencarbonate + ATP = (S)-methylmalonyl-CoA + ADP + phosphate + H(+) [RHEA:23720]
  butanoyl-CoA + hydrogencarbonate + ATP = (2S)-ethylmalonyl-CoA + ADP + phosphate + H(+) [RHEA:59520]
